# Salmonella enterica 85-0120

Carbohydrate-active enzymes of this genome, by CAZy family (locus or protein name [GenBank protein]).
Taxonomy ID: 28901
Lineage: cellular organisms; Bacteria; Pseudomonadati; Pseudomonadota; Gammaproteobacteria; Enterobacterales; Enterobacteriaceae; Salmonella
Glycoside Hydrolases (GH) in 55 proteins; GlycosylTransferases (GT) in 47 proteins; Polysaccharide Lyases (PL) in 2 proteins; Carbohydrate Esterases (CE) in 4 proteins; Carbohydrate-Binding Modules (CBM) in 12 proteins

GH1
  HPG84_06350 [QKT17419.1]
  HPG84_22135 [QKT20229.1]
  HPG84_09965 [QKT18077.1]
GH3
  HPG84_19185 (NagZ) [QKT19706.1]
  HPG84_13800 (BglX) [QKT18777.1]
GH4
  HPG84_18520 [QKT19593.1]
  HPG84_03690 (MelA) [QKT16978.1]
GH8
  HPG84_07040 (BcsZ) [QKT17542.1]
GH13
  HPG84_15005 (AmyA) [QKT18976.1]
  HPG84_02985 (TreC) [QKT16850.1]
  HPG84_06840 [QKT17508.1]
  HPG84_17315 (TreY) [QKT19380.1]
GH19
  HPG84_02095 [QKT16701.1]
GH19+CBM73
  HPG84_00870 [QKT16479.1]
GH23
  HPG84_15865 (EmtA) [QKT19127.1]
  HPG84_10720 (IagB) [QKT18214.1]
  HPG84_11880 (MltF) [QKT18416.1]
  HPG84_01950 (SltY) [QKT16674.1]
  HPG84_09705 (MltC) [QKT18026.1]
GH23+CBM50+CBM50
  HPG84_00735 (MltD) [QKT16459.1]
GH24
  HPG84_07100 (fragment) [QKT17554.1]
  HPG84_22335 [QKT20572.1]
  HPG84_13425 [QKT18705.1]
  HPG84_00530 [QKT16426.1]
GH31
  HPG84_06455 (YicI) [QKT17436.1]
  HPG84_05205 [QKT17225.1]
GH33
  HPG84_18855 [QKT19653.1]
GH37
  HPG84_15880 [QKT19130.1]
  HPG84_07110 (TreF) [QKT17556.1]
GH43
  HPG84_01245 [QKT16548.1]
GH43+CBM91
  HPG84_09245 [QKT17953.1]
GH73
  HPG84_19345 (FlgJ) [QKT19737.1]
  HPG84_06845 [QKT17509.1]
GH77
  HPG84_07455 (MalQ) [QKT17622.1]
GH102
  HPG84_10240 (MltA) [QKT18124.1]
GH103
  HPG84_10940 (MltB) [QKT18258.1]
GH105
  HPG84_15980 [QKT19149.1]
  HPG84_02495 [QKT16770.1]
  HPG84_15270 [QKT19022.1]
GH108
  HPG84_20055 [QKT19862.1]
GH127
  HPG84_06775 [QKT17497.1]
GH154
  HPG84_02500 [QKT20399.1]
  HPG84_15995 [QKT19151.1]
GH186
  HPG84_19505 (MdoG) [QKT20543.1]
  HPG84_16985 [QKT19320.1]
GHnc
  HPG84_23115 [QKT20603.1]
  HPG84_02615 [QKT16787.1]
  HPG84_06260 [QKT17402.1]
  HPG84_22995 [QKT20580.1]
  HPG84_19235 (YceG) [QKT19716.1]
GT1
  HPG84_11205 (IroB) [QKT18305.1]
GT2
  HPG84_13205 (ArnC) [QKT18664.1]
  HPG84_19500 (MdoH) [QKT19767.1]
  HPG84_06655 [QKT17473.1]
  HPG84_07030 (BcsA) [QKT17540.1]
  HPG84_21335 [QKT20090.1]
  HPG84_21315 [QKT20086.1]
  HPG84_14215 (WcaE) [QKT18851.1]
  HPG84_14195 (WcaA) [QKT18847.1]
GT4
  HPG84_14205 (WcaC) [QKT18849.1]
  HPG84_21330 [QKT20089.1]
  HPG84_14270 (WcaL) [QKT18861.1]
  HPG84_23535 [QKT20763.1]
  HPG84_06600 (WaaB) [QKT20447.1]
  HPG84_14285 (fragment) [QKT18864.1]
  HPG84_14335 [QKT18873.1]
  HPG84_06585 [QKT17460.1]
  HPG84_19820 [QKT19824.1]
  HPG84_14240 (WcaI) [QKT18856.1]
  HPG84_14315 [QKT18869.1]
GT5
  HPG84_07415 (GlgA) [QKT17614.1]
GT8
  HPG84_06605 (WaaO) [QKT17463.1]
  HPG84_06610 (RfaJ) [QKT17464.1]
GT9
  HPG84_06635 (RfaF) [QKT17469.1]
  HPG84_06630 (RfaC) [QKT17468.1]
  HPG84_06580 (RfaQ) [QKT17459.1]
GT19
  HPG84_00890 (LpxB) [QKT16483.1]
GT20
  HPG84_15185 (OtsA) [QKT19007.1]
GT26
  HPG84_05575 (RffM) [QKT17284.1]
GT28
  HPG84_01360 (MurG) [QKT16569.1]
GT30
  HPG84_06575 (WaaA) [QKT17458.1]
GT35
  HPG84_07450 (MalP) [QKT17621.1]
  HPG84_07420 (GlgP) [QKT17615.1]
GT51
  HPG84_07555 (MrcA) [QKT17641.1]
  HPG84_01050 (MrcB) [QKT16512.1]
  HPG84_08345 (MtgA) [QKT17786.1]
  HPG84_12050 (PbpC) [QKT18450.1]
GT52
  HPG84_06595 [QKT17462.1]
GT56
  HPG84_05585 [QKT17286.1]
GT73
  HPG84_06620 (WaaZ) [QKT17466.1]
GT83
  HPG84_13190 (ArnT) [QKT18661.1]
GT119
  HPG84_01365 (FtsW) [QKT16570.1]
  HPG84_21820 (MrdB) [QKT20169.1]
GT120
  HPG84_05580 (WzyE) [QKT17285.1]
GT121
  HPG84_06625 (RfaL) [QKT17467.1]
GT135
  HPG84_14305 (WzY) [QKT20493.1]
GTnc
  HPG84_21310 [QKT20085.1]
PL8
  HPG84_22200 [QKT20241.1]
  HPG84_02510 [QKT20400.1]
CE8
  HPG84_20960 [QKT20027.1]
CE9
  HPG84_21665 (NagA) [QKT20147.1]
  HPG84_08665 (NagA) [QKT17845.1]
CE11
  HPG84_01330 (LpxC) [QKT16563.1]
CBM34+GH13
  HPG84_00200 (MalZ) [QKT16369.1]
CBM48+GH13
  HPG84_17310 (TreZ) [QKT19379.1]
  HPG84_07400 (GlgB) [QKT17611.1]
  HPG84_07405 (GlgX) [QKT17612.1]
  HPG84_17320 (GlgX) [QKT19381.1]
CBM50
  HPG84_10030 [QKT18090.1]
  HPG84_15395 (MepM) [QKT19042.1]
  HPG84_11110 (LysM) [QKT18286.1]
  HPG84_10495 (NlpD) [QKT18172.1]